Path2Models BMID000000142031: Retinol metabolism
Organism: Mycobacterium canettii (strain CIPT 140010059)
2 reactions and 3 genes.
The model assigns no subsystems; reactions are grouped by the KEGG pathway of their KEGG reaction, so a group may be only a fragment of its pathway. Arrows are two-way because the pipeline did not curate directions.

1. retinol:NAD+ oxidoreductase (MNXR4592_i), EC 1.1.1.1, 1.1.1.105
   H(+) + NADH(2-) + retinal <-> all-trans-retinol + NAD(+)  (intracellular)
   Genes: MCAN_RS03990 or MCAN_RS09800 or MCAN_RS16370

2. retinol: NADP+ oxidoreductase (MNXR4593_i), EC 1.1.1.-, 1.1.1.105, 1.1.1.300
   H(+) + retinal + NADPH <-> all-trans-retinol + NADP(+)  (intracellular)
   Genes: MCAN_RS03990 or MCAN_RS09800 or MCAN_RS16370

Genes: MCAN_RS03990, MCAN_RS09800, MCAN_RS16370